EMBL GEMs Actinomyces nasicola KPR 1: Membrane Metabolism
Organism: Actinomyces nasicola KPR 1
9 reactions.
The model file names no subsystems; reactions are grouped by the subsystem or pathway that their identifiers have in BiGG, VMH, KEGG or MetaCyc, so a group may be only a fragment of its pathway.

1. FASm220
   3 H+ + (S)-Methylmalonyl-CoA + 2 NADPH + Arachidic acid -> CO2 + CoA + H2O + 2 NADP+ + Methyl behenic acid  (cytosol)

2. FASm240
   3 H+ + (S)-Methylmalonyl-CoA + 2 NADPH + Methyl behenic acid -> CO2 + CoA + H2O + 2 NADP+ + Dimethyl lignoceric acid  (cytosol)

3. FASm260
   3 H+ + (S)-Methylmalonyl-CoA + 2 NADPH + Dimethyl lignoceric acid -> CO2 + CoA + H2O + 2 NADP+ + Tri-methyl hexacosanoate  (cytosol)

4. FASm280
   3 H+ + (S)-Methylmalonyl-CoA + 2 NADPH + Tri-methyl hexacosanoate -> CO2 + CoA + H2O + 2 NADP+ + Tetra-methyl octacosanoate  (cytosol)

5. PDIMAS
   2 H+ + 2 Tetra-methyl octacosanoate + Phthiocerol A -> 2 H2O + Phthiocerol dimycocerosate A (Mtb)  (cytosol)

6. PREPTHS
   14 H+ + 2 Malonyl-CoA + 2 (S)-Methylmalonyl-CoA + 10 NADPH + Eicosanoyl-ACP (n-C20:0) -> 2 CO2 + 4 CoA + 5 H2O + 10 NADP+ + Phthiocerol precursor bound ACP  (cytosol)

7. PREPHACPH
   H2O + Phthiocerol precursor bound ACP -> Acyl carrier protein + H+ + Phthiocerol precursor  (cytosol)

8. PHTHDLS
   H+ + Phthiocerol precursor -> CO2 + Phthiodolone  (cytosol)

9. PHTHS
   S-Adenosyl-L-methionine + NADPH + Phthiodolone -> S-Adenosyl-L-homocysteine + NADP+ + Phthiocerol A  (cytosol)